Pathway: beta-Lactam resistance - Pseudomonas bambusae
KEGG pathway pbab01501
Organism: Pseudomonas bambusae (Prokaryotes > Bacteria > other Gammaproteobacteria > Pseudomonas)
Genes are placed on KEGG's reference pathway by orthology. The organism may not use every step.
Only part of this genome's gene assignments is listed here.
Class: Human Diseases > Drug resistance: antimicrobial

## Interactions and regulation (reference wiring, genes placed by orthology)
* Key: -> activation, -| inhibition, => induced expression, =| repressed expression, --- binding, -+- dissociation, ..> indirect effect, -/- lost interaction, ... state change.
* bla -| beta-Lactam antibiotics
* beta-Lactam antibiotics -| mrdA; AAEO81_19080 [acrB]

## Genes
* mrdA (AAEO81_03865): penicillin-binding protein 2 [K05515; EC 3.4.16.4]
* mrdA (AAEO81_15080): penicillin-binding protein 2 [K05515; EC 3.4.16.4]
* bla (AAEO81_19730): beta-lactamase class A [K17836; EC 3.5.2.6]
* AAEO81_19080: efflux RND transporter permease subunit [K18138]
